Arginine and proline metabolism in Enterobacter chengduensis
Subsystem of 2494701.30 (emmamglass/ProbioticsAndWomensHealth), a genome-scale metabolic model of Enterobacter chengduensis. It holds 41 reactions and 53 genes.
The model file names no subsystems; reactions are grouped by the subsystem or pathway that their identifiers have in BiGG, VMH, KEGG or MetaCyc, so a group may be only a fragment of its pathway.
Gene identifiers with a prefix, such as sld:T261_0279, appear to be sequence matches in KEGG and can belong to other species.

1. N4-Acetylaminobutanal:NAD+ oxidoreductase (rxn33696_c), EC 1.2.1.3
   N4-Acetylaminobutanal + H2O + NAD <=> 4-Acetamidobutanoate + NADH + 2 H+  (cytosol)
   Genes: sld:T261_0279

2. HPROa (rxn30397_c), EC 1.5.1.2
   trans-4-Hydroxy-L-proline + NAD <=> 3-Hydroxy-L-1-pyrroline-5-carboxylate + NADH + 2 H+  (cytosol)
   Genes: fpla:A4U99_07255 or echg:FY206_06015 or aka:TKWG_11425

3. L-hydroxyproline dehydrogenase (NADP) (rxn30398_c), EC 1.5.1.2
   NADP + trans-4-Hydroxy-L-proline <=> NADPH + 2 H+ + 3-Hydroxy-L-1-pyrroline-5-carboxylate  (cytosol)
   Genes: fpla:A4U99_07255 or echg:FY206_06015 or aka:TKWG_11425

4. ARGDC (rxn35371_c), EC 4.1.1.19
   L-Arginine + H+ <=> Agmatine + CO2  (cytosol)
   Genes: echg:FY206_20460

5. Agmatinase (rxn33452_c), EC 3.5.3.11
   H2O + Agmatine => Urea + Putrescine  (cytosol)
   Genes: eau:DI57_00730

6. Acetyl-Coa:Putrescine N-Acetyltransferase (rxn00855_c), EC 2.3.1.57
   Putrescine + Acetyl-CoA => N-Acetylputrescine + CoA + H+  (cytosol)
   Genes: hdl:HALDL1_16270 or psea:WY02_23280 or ecln:ECNIH4_12555 or sje:AAV35_000985 or nac:AQV86_03820

7. glutamate putrescine ligase (rxn05123_c), EC 6.3.1.11
   ATP + L-Glutamate + Putrescine => gamma-L-Glutamylputrescine + ADP + Phosphate + H+  (cytosol)
   Genes: echg:FY206_11410 or echg:FY206_16665

8. rxn05124 (rxn05124_c), EC 1.4.3.-, 1.4.3.M3
   H2O + O2 + gamma-L-Glutamylputrescine => gamma-glutamyl-gamma-butyraldehyde + NH3 + H2O2  (cytosol)
   Genes: echg:FY206_11390 or bac:BamMC406_5161

9. rxn05126 (rxn05126_c), EC 1.2.1.-
   gamma-glutamyl-gamma-butyraldehyde + H2O + NAD <=> gamma-Glutamyl-GABA + NADH + 2 H+  (cytosol)
   Genes: echg:FY206_11395

10. gamma-glutamyl-gamma aminobutyric acid dehydrogenase (rxn05127_c), EC 1.2.1.-
   H2O + NADP + gamma-glutamyl-gamma-butyraldehyde <=> NADPH + 2 H+ + gamma-Glutamyl-GABA  (cytosol)
   Genes: echg:FY206_11395

11. 4-(Glutamylamino)butanoate amidohydrolase (rxn05128_c), EC 3.5.1.94
   H2O + gamma-Glutamyl-GABA <=> L-Glutamate + GABA  (cytosol)
   Genes: echg:FY206_11405

12. L-Glutamate 5-semialdehyde:NAD+ oxidoreductase (rxn33820_c), EC 1.2.1.88, 1.5.1.12
   H2O + NAD + L-Glutamate5-semialdehyde <=> NADH + L-Glutamate + 2 H+  (cytosol)
   Genes: echg:FY206_09430

13. ATP-L-glutamate 5-phosphotransferase (rxn38123_c), EC 2.7.2.11
   ATP + L-Glutamate <=> ADP + L-Glutamyl 5-phosphate  (cytosol)
   Genes: echg:FY206_05110

14. Glutamate-5-Semialdehyde Dehydrogenase, Glyoxysome (rxn34567_c), EC 1.2.1.41
   L-Glutamyl 5-phosphate + NADPH + H+ => L-Glutamate5-semialdehyde + NADP + Phosphate  (cytosol)
   Genes: echg:FY206_05115

15. L-erythro-4-Hydroxyglutamate:2-oxoglutarate aminotransferase (rxn32253_c), EC 2.6.1.1, 2.6.1.23
   (2S,4R)-2-amino-4-hydroxypentanedioate + 2-Oxoglutarate <=> (2R)-2-hydroxy-4-oxopentanedioate + L-Glutamate  (cytosol)
   Genes: echg:FY206_08895

16. N2-Succinyl-L-Ornithine:2-Oxoglutarate 5-Aminotransferase (rxn33174_c), EC 2.6.1.13, 2.6.1.81
   2-Oxoglutarate + N2-Succinyl-L-ornithine <=> L-Glutamate + N-Succinyl-L-glutamate 5-semialdehyde  (cytosol)
   Genes: echg:FY206_10410

17. Amino-Acid N-Acetyltransferase (rxn33610_c), EC 2.3.1.1
   Acetyl-CoA + L-Glutamate => CoA + H+ + N-Acetyl-L-glutamate  (cytosol)
   Genes: ppno:DA70_08785 or ecln:ECNIH4_04725 or nth:Nther_2394 or dsy:DSY1415 or spri:SPRI_3396

18. ACETYLGLUTKIN-RXN (rxn30332_c), EC 2.7.2.8
   N-Acetyl-L-glutamate + ATP <=> n-acetylglutamyl-phosphate + ADP  (cytosol)
   Genes: echg:FY206_23850

19. N-Acetyl-G-Glutamyl-Phosphate Reductase, Irreversible, Mitochondrial (rxn30339_c), EC 1.2.1.38
   NADPH + H+ + n-acetylglutamyl-phosphate <=> NADP + Phosphate + 2-Acetamido-5-oxopentanoate  (cytosol)
   Genes: echg:FY206_23855

20. 2-N-acetyl-L-ornithine:2-oxoglutarate 5-aminotransferase (rxn30089_c), EC 2.6.1.11
   2-Oxoglutarate + N-Acetylornithine <=> 2-Acetamido-5-oxopentanoate + L-Glutamate  (cytosol)
   Genes: echg:FY206_22660

21. N-Succinyl-L-Glutamate Amidohydrolase (rxn32708_c), EC 3.5.1.96
   H2O + N-Succinyl-L-glutamate <=> L-Glutamate + Succinate  (cytosol)
   Genes: echg:FY206_10430

22. putrescine:2-oxoglutarate aminotransferase (rxn00856_c), EC 2.6.1.29, 2.6.1.82
   2-Oxoglutarate + Putrescine <=> L-Glutamate + 4-Aminobutanal  (cytosol)
   Genes: echg:FY206_21310

23. 4-Aminobutyraldehyde:NAD+ oxidoreductase (rxn33132_c), EC 1.2.1.3
   4-Aminobutanal + H2O + NADP <=> GABA + NADPH + 2 H+  (cytosol)
   Genes: sld:T261_0279

24. 1-pyrroline dehydrogenase (rxn30209_c), EC 1.2.1.-, 1.2.1.19, 1.2.1.3
   H2O + NAD + 4-Aminobutanal <=> NADH + 2 H+ + GABA  (cytosol)
   Genes: sld:T261_0279 or echg:FY206_13210

25. N-Succinyl-L-Glutamate 5-Semialdehyde:Nad+ Oxidoreductase (rxn32844_c), EC 1.2.1.-, 1.2.1.71
   N-Succinyl-L-glutamate 5-semialdehyde + H2O + NAD <=> N-Succinyl-L-glutamate + NADH + 2 H+  (cytosol)
   Genes: echg:FY206_10420

26. ARGININE-DEIMINASE-RXN (rxn33448_c), EC 3.5.3.6
   H2O + L-Arginine => NH3 + Citrulline  (cytosol)
   Genes: echg:FY206_03075

27. N-acetyl-L-citrulline amidohydrolase (rxn28377_c), EC 3.5.1.16
   N-Acetyl-L-citrulline + H2O <=> Acetate + Citrulline  (cytosol)
   Genes: echg:FY206_23860

28. 2-N-acetyl-L-ornithine amidohydrolase (rxn30596_c), EC 3.5.1.14, 3.5.1.16
   N-Acetylornithine + H2O <=> Acetate + Ornithine  (cytosol)
   Genes: echg:FY206_23860

29. Carbamoyl-phosphate:L-ornithine carbamoyltransferase (rxn28051_c), EC 2.1.3.3
   Ornithine + Carbamoylphosphate => Citrulline + Phosphate + H+  (cytosol)
   Genes: echg:FY206_03065 or echg:FY206_03085

30. L-Ornithine Ammonia-Lyase (Cyclizing; L-Proline-Forming) (rxn00471_c), EC 4.3.1.12
   Ornithine => L-Proline + NH3  (cytosol)
   Genes: car:cauri_1343 or lib:E4T55_13080

31. 1-pyrroline-5-carboxylate reductase (rxn38909_c), EC 1.5.1.2
   L-Proline + NADP <=> 1-Pyrroline-5-carboxylate + NADPH + 2 H+  (cytosol)
   Genes: fpla:A4U99_07255 or echg:FY206_06015 or aka:TKWG_11425

32. 1-pyrroline-5-carboxylate reductase (rxn38910_c), EC 1.5.1.2
   NAD + L-Proline <=> NADH + 2 H+ + 1-Pyrroline-5-carboxylate  (cytosol)
   Genes: fpla:A4U99_07255 or echg:FY206_06015 or aka:TKWG_11425

33. Proline Racemase (rxn00933_c), EC 5.1.1.4
   L-Proline => D-Proline  (cytosol)
   Genes: hdi:HDIA_0807

34. Ornithine Decarboxylase (rxn31977_c), EC 4.1.1.17
   Ornithine + H+ => CO2 + Putrescine  (cytosol)
   Genes: echg:FY206_07580 or echg:FY206_20635 or nsh:GXM_10276

35. Creatinine iminohydrolase (rxn02090_c), EC 3.5.4.1, 3.5.4.21
   Creatinine + H2O + H+ <=> N-Methylhydantoin + NH3  (cytosol)
   Genes: echg:FY206_22685

36. L-erythro-4-Hydroxyglutamate:NAD+ oxidoreductase (rxn03424_c), EC 1.5.1.12, 1.5.99.8
   4-Hydroxy-L-glutamate + NADH + 2 H+ <=> L-4-Hydroxyglutamatesemialdehyde + H2O + NAD  (cytosol)
   Genes: echg:FY206_09430

37. N-Carbamoylputrescine amidohydrolase (rxn00853_c), EC 3.5.1.53
   N-Carbamoylputrescine + H2O + 2 H+ => CO2 + NH3 + Putrescine  (cytosol)
   Genes: csa:Csal_2359

38. Succinyl-Coa:L-Arginine N2-Succinyltransferase (rxn33032_c), EC 2.3.1.109
   L-Arginine + Succinyl-CoA => CoA + H+ + N2-Succinyl-L-arginine  (cytosol)
   Genes: eau:DI57_09885

39. N2-Succinyl-L-Arginine Iminohydrolase (Decarboxylating) (rxn33730_c), EC 2.6.1.69, 3.5.3.23
   N2-Succinyl-L-arginine + 2 H2O + 2 H+ => N2-Succinyl-L-ornithine + CO2 + 2 NH3  (cytosol)
   Genes: echg:FY206_10425

40. Urea-1-carboxylate amidohydrolase (rxn00002_c), EC 3.5.1.54
   Allophanate + H2O + 3 H+ => 2 CO2 + 2 NH3  (cytosol)
   Genes: rle:pRL100433 or ndp:E2C04_14660 or acb:A1S_1269

41. 4-Guanidinobutanamide amidohydrolase (rxn38142_c), EC 3.5.1.4
   4-Guanidinobutanamide + H2O => 4-Guanidinobutanoate + NH3  (cytosol)
   Genes: lxl:KDY119_03100 or lagg:B0E33_10030